Organism: Phyllostachys edulis
Source: MapMan bin assignment (PLAZA 5.0)

Genes assigned to this bin (5):
PH02Gene08787, PH02Gene17774, PH02Gene19170, PH02Gene20989, PH02Gene47766

MapMan bin: Phytohormone action > jasmonic acid > biosynthesis > allene oxidase synthase (AOS)
Identifier: 11.7.1.3
Parent bin: Phytohormone action > jasmonic acid > biosynthesis
